One subsystem of EMBL GEMs Avibacterium paragallinarum JF4211, a genome-scale metabolic model of Avibacterium paragallinarum JF4211: 9 reactions and 8 genes.
The model file names no subsystems; reactions are grouped by the subsystem or pathway that their identifiers have in BiGG, VMH, KEGG or MetaCyc, so a group may be only a fragment of its pathway.

- NADP+ + D-Serine <=> 2-Aminomalonate semialdehyde + H+ + NADPH in the cytosol. D-serine dehydrogenase, encoded by WP_017807514.1.
- NADP+ + L-Serine <=> 2-Aminomalonate semialdehyde + H+ + NADPH in the cytosol. L-serine dehydrogenase (EC 1.1.1.276), encoded by WP_017807514.1.
- ATP + (R)-Glycerate => D-Glycerate 2-phosphate + ADP + H+ in the cytosol. Glycerate kinase (EC 2.7.1.31), encoded by WP_021724430.1.
- 3-Phospho-D-glycerate + NAD+ => 3-Phosphohydroxypyruvate + H+ + NADH in the cytosol. Phosphoglycerate dehydrogenase (EC 1.1.1.95), encoded by WP_017805132.1.
- 3-Phosphohydroxypyruvate + L-Glutamate => 2-Oxoglutarate + O-Phospho-L-serine in the cytosol. Phosphoserine transaminase (EC 2.6.1.52), encoded by WP_017806001.1.
- H2O + O-Phospho-L-serine => Phosphate + L-Serine in the cytosol. Phosphoserine phosphatase (L-serine) (EC 3.1.3.3), encoded by WP_017805400.1.
- L-Serine + 5,6,7,8-Tetrahydrofolate <=> Glycine + H2O + 5,10-Methylenetetrahydrofolate in the cytosol. Glycine hydroxymethyltransferase, reversible (EC 2.1.2.1), encoded by WP_017806992.1.
- Acetyl-CoA + Glycine <=> L-2-Amino-3-oxobutanoate + CoA in the cytosol. Glycine C-acetyltransferase (EC 2.3.1.37), no gene assigned.
- L-Serine => Ammonium + Pyruvate in the cytosol. L-serine deaminase (EC 4.3.1.19), encoded by ilvA [WP_017806652_1] or HBL79_RS06580 [WP_035687667_1].

Genes: WP_017807514.1, WP_017806992.1, WP_021724430.1, WP_017805132.1, WP_017806001.1, WP_017805400.1, ilvA, HBL79_RS06580

Subsystem: Glycine and Serine Metabolism